Organism: Oryza alta
Source: MapMan bin assignment (PLAZA 5.0)

Genes assigned to this bin (2):
- GWHGAZTO095200
- GWHGAZTO048604

MapMan bin: Cellular respiration > oxidative phosphorylation > NADH dehydrogenase complex > non-core modules > beta subcomplex > component NDUFB1
Identifier: 2.4.1.4.2.1
Parent bin: Cellular respiration > oxidative phosphorylation > NADH dehydrogenase complex > non-core modules > beta subcomplex
